Phytohormone action > signalling peptides > CRP (cysteine-rich-peptide) category > GASA/GAST-peptide activity > GASA-precursor polypeptide
Capsicum annuum, MapMan bin assignment (PLAZA 5.0)

Identifier: 11.10.2.1.1
Parent bin: Phytohormone action > signalling peptides > CRP (cysteine-rich-peptide) category > GASA/GAST-peptide activity

Genes assigned to this bin (20):
- CAN.G869.22
- CAN.G1054.14
- CAN.G222.10
- CAN.G1237.24
- CAN.G497.46
- CAN.G1925.5
- CAN.G869.21
- CAN.G1274.1
- CAN.G1671.15
- CAN.G628.4
- CAN.G588.20
- CAN.G581.3
- CAN.G837.17
- CAN.G4532.1
- CAN.G526.1
- CAN.G606.25
- CAN.G1323.3
- CAN.G853.8
- CAN.G869.23
- CAN.G1078.8
